L-threonine biosynthesis in Aquipseudomonas guryensis

Class: Amino-acid biosynthesis. Proteins placed by automatic annotation (unreviewed entries).

Sub-pathway: L-threonine from L-aspartate
Step 1 of 5: aspartate kinase (EC 2.7.2.4). Genes: H3H45_15930 (A0A7W4DDQ6)
  L-aspartate + ATP = 4-phospho-L-aspartate + ADP [RHEA:23776]
Step 2 of 5: aspartate-semialdehyde dehydrogenase (EC 1.2.1.11). Genes: asd (H3H45_09190, A0A7W4DBA3)
  L-aspartate 4-semialdehyde + phosphate + NADP(+) = 4-phospho-L-aspartate + NADPH + H(+) [RHEA:24284]
Step 3 of 5: homoserine dehydrogenase (EC 1.1.1.3). Genes: H3H45_00555 (A0A7W4D834)
  L-homoserine + NAD(+) = L-aspartate 4-semialdehyde + NADH + H(+) [RHEA:15757]
Step 4 of 5: homoserine kinase (EC 2.7.1.39). Genes: thrB (H3H45_05300, A0A7W4DAB7)
  L-homoserine + ATP = O-phospho-L-homoserine + ADP + H(+) [RHEA:13985]
Step 5 of 5: threonine synthase (EC 4.2.3.1). Genes: H3H45_00550 (A0A7W4H2Y3)
  O-phospho-L-homoserine + H2O = L-threonine + phosphate [RHEA:10840]
